Organism: Homo sapiens

Components:
- RCVRN (Recoverin, UniProt P35243)
- SCRN3 (Secernin-3, UniProt Q0VDG4)
- DYDC2 (DPY30 domain-containing protein 2, UniProt Q96IM9)

hu.MAP: huMAP3_11517.1
Evidence: machine learning method evidence used in automatic assertion (ECO:0008004)

Complex: Predicted complex DYDC2-RCVRN-SCRN3
Complex Portal accession: CPX-17725